Galactose metabolism - Mycosarcoma maydis
KEGG pathway uma00052
Organism: Mycosarcoma maydis (Eukaryotes > Fungi > Basidiomycetes > Ustilaginomycetes)
Genes are placed on KEGG's reference pathway by orthology. The organism may not use every step.
Class: Metabolism > Carbohydrate metabolism

Galactose degradation, Leloir pathway, galactose => alpha-D-glucose-1P (module M00632, complete in this genome):
Step 1: D-Galactose <=> alpha-D-Galactose (R10619, EC 5.1.3.3). Catalysed by aldose 1-epimerase: UMAG_01772, UMAG_10248.
Step 2: alpha-D-Galactose => alpha-D-Galactose 1-phosphate. ATP + alpha-D-Galactose <=> ADP + alpha-D-Galactose 1-phosphate (R01092, EC 2.7.1.6). Catalysed by galactokinase: UMAG_01962.
Step 3: alpha-D-Galactose 1-phosphate + UDP-glucose <=> UDP-alpha-D-galactose + D-Glucose 1-phosphate. UDP-glucose + alpha-D-Galactose 1-phosphate <=> D-Glucose 1-phosphate + UDP-alpha-D-galactose (R00955, EC 2.7.7.12). Catalysed by UDPglucose--hexose-1-phosphate uridylyltransferase: UMAG_01875.
Step 4: UDP-alpha-D-galactose <=> UDP-glucose. UDP-glucose <=> UDP-alpha-D-galactose (R00291, EC 5.1.3.2). Catalysed by UDP-glucose 4-epimerase: UMAG_11600.

Further reactions:
- D-Tagatose 6-phosphate <=> D-Tagatose 1,6-bisphosphate. D-Tagatose 6-phosphate + ATP <=> D-Tagatose 1,6-bisphosphate + ADP (R03236, EC 2.7.1.11). Catalysed by 6-phosphofructokinase 1: UMAG_02512.
- D-Tagatose 6-phosphate <=> D-Tagatose 1,6-bisphosphate. CTP + D-Tagatose 6-phosphate <=> CDP + D-Tagatose 1,6-bisphosphate (R03237, EC 2.7.1.11). Catalysed by 6-phosphofructokinase 1: UMAG_02512.
- D-Tagatose 6-phosphate <=> D-Tagatose 1,6-bisphosphate. UTP + D-Tagatose 6-phosphate <=> UDP + D-Tagatose 1,6-bisphosphate (R03238, EC 2.7.1.11). Catalysed by 6-phosphofructokinase 1: UMAG_02512.
- D-Tagatose 6-phosphate <=> D-Tagatose 1,6-bisphosphate. ITP + D-Tagatose 6-phosphate <=> IDP + D-Tagatose 1,6-bisphosphate (R03239, EC 2.7.1.11). Catalysed by 6-phosphofructokinase 1: UMAG_02512.
- D-Galactose => D-Galactonate. D-Galactose + Oxygen + H2O <=> D-Galactonate + Hydrogen peroxide (R01098, EC 1.1.3.9). Catalysed by galactose oxidase: UMAG_02809.
- alpha-D-Glucose <=> alpha-D-Glucose 6-phosphate. ATP + alpha-D-Glucose <=> ADP + alpha-D-Glucose 6-phosphate (R01786, EC 2.7.1.1). Catalysed by hexokinase: UMAG_10064, UMAG_11945.
- UDP-alpha-D-galactose => alpha-D-Galactosyl-(1->3)-1D-myo-inositol. UDP-alpha-D-galactose + myo-Inositol <=> UDP + alpha-D-Galactosyl-(1->3)-1D-myo-inositol (R01192, EC 2.4.1.123). Catalysed by inositol 3-alpha-galactosyltransferase: UMAG_03779.
- alpha-D-Galactosyl-(1->3)-1D-myo-inositol <=> D-Galactose + myo-Inositol. alpha-D-Galactosyl-(1->3)-1D-myo-inositol + H2O <=> myo-Inositol + D-Galactose (R01194, EC 3.2.1.22). Catalysed by alpha-galactosidase: UMAG_04503.
- Raffinose => Sucrose. Raffinose + H2O <=> D-Galactose + Sucrose (R01103, EC 3.2.1.22). Catalysed by alpha-galactosidase: UMAG_04503.
- Sucrose => D-Glucose + D-Fructose. Sucrose + H2O <=> D-Fructose + D-Glucose (R00801, EC 3.2.1.10, 3.2.1.20, 3.2.1.26). Catalysed by oligo-1,6-glucosidase: UMAG_15026, UMAG_03692; alpha-glucosidase: UMAG_02740; beta-fructofuranosidase: UMAG_03605, UMAG_01945.
- Raffinose => Melibiose. Raffinose + H2O <=> Melibiose + D-Fructose (R02410, EC 3.2.1.26). Catalysed by beta-fructofuranosidase: UMAG_03605, UMAG_01945.
- Melibiose => D-Galactose + D-Glucose. Melibiose + H2O <=> D-Galactose + D-Glucose (R01101, EC 3.2.1.22). Catalysed by alpha-galactosidase: UMAG_04503.
- Stachyose => D-Galactose + Raffinose. Stachyose + H2O <=> Raffinose + D-Galactose (R03634, EC 3.2.1.22). Catalysed by alpha-galactosidase: UMAG_04503.
- Stachyose => D-Gal alpha 1->6D-Gal alpha 1->6D-Glucose. Stachyose + H2O <=> D-Gal alpha 1->6D-Gal alpha 1->6D-Glucose + D-Fructose (R03635, EC 3.2.1.26). Catalysed by beta-fructofuranosidase: UMAG_03605, UMAG_01945.
- D-Gal alpha 1->6D-Gal alpha 1->6D-Glucose => Melibiose + D-Galactose. D-Gal alpha 1->6D-Gal alpha 1->6D-Glucose + H2O <=> D-Galactose + Melibiose (R05549, EC 3.2.1.22). Catalysed by alpha-galactosidase: UMAG_04503.
- D-Glucose 1-phosphate <=> UDP-glucose. UTP + D-Glucose 1-phosphate <=> Diphosphate + UDP-glucose (R00289, EC 2.7.7.9). Catalysed by UTP--glucose-1-phosphate uridylyltransferase: UMAG_05584.
- D-Glucose 1-phosphate <=> alpha-D-Glucose 6-phosphate (R00959, EC 5.4.2.2). Catalysed by phosphoglucomutase: UMAG_00486.
- 3-beta-D-Galactosyl-sn-glycerol <=> Glycerol + D-Galactose. 3-beta-D-Galactosyl-sn-glycerol + H2O <=> D-Galactose + Glycerol (R01104, EC 3.2.1.22). Catalysed by alpha-galactosidase: UMAG_04503.
- Epimelibiose <=> D-Mannose + D-Galactose. Epimelibiose + H2O <=> D-Mannose + D-Galactose (R01329, EC 3.2.1.22). Catalysed by alpha-galactosidase: UMAG_04503.
- Melibiitol <=> D-Sorbitol + D-Galactose. Melibiitol + H2O <=> D-Sorbitol + D-Galactose (R02926, EC 3.2.1.22). Catalysed by alpha-galactosidase: UMAG_04503.

Compounds on the reference map, across all species:
UDP-glucose; D-Glucose; UDP-alpha-D-galactose; D-Fructose 6-phosphate; Sucrose; D-Fructose; D-Glucose 1-phosphate; Glycerone phosphate; Glycerol; D-Glyceraldehyde 3-phosphate; D-Galactose; myo-Inositol; D-Mannose; Lactose; alpha-D-Glucose; alpha-D-Galactose 1-phosphate; Raffinose; D-Glyceraldehyde; alpha-D-Glucose 6-phosphate; D-Sorbitol; D-Tagatose; D-Galactonate; alpha-D-Galactose; D-Tagatose 6-phosphate; D-Galactose 6-phosphate; N-Acetyl-D-galactosamine; 2-Dehydro-3-deoxy-D-galactonate; alpha-D-Galactosyl-(1->3)-1D-myo-inositol; 2-Dehydro-3-deoxy-6-phospho-D-galactonate; Stachyose; Galactitol; D-Galactosamine; D-Galactono-1,5-lactone; D-Galactono-1,4-lactone; UDP-alpha-D-galactofuranose; D-Tagatose 1,6-bisphosphate; Lactose 6'-phosphate; Melibiitol; Epimelibiose; 3-beta-D-Galactosyl-sn-glycerol; Melibiose; D-Gal alpha 1->6D-Gal alpha 1->6D-Glucose; Galactan; Galactitol 1-phosphate; N-Acetyl-D-galactosamine 6-phosphate; D-Galactosamine 6-phosphate

Modules complete in this genome:
- Galactose degradation, Leloir pathway, galactose => alpha-D-glucose-1P (M00632)
- UDP-Gal biosynthesis, Gal => UDP-Gal (M00554)
- UDP-Galf biosynthesis, UDP-Glc => UDP-Galf (M01004)

Related pathways:
- Glycolysis / Gluconeogenesis; Pentose phosphate pathway; Pentose and glucuronate interconversions; Fructose and mannose metabolism; Amino sugar and nucleotide sugar metabolism
